Organism: Lentilactobacillus kosonis. Proteins placed by automatic annotation (unreviewed entries).

Sub-pathway: malonyl-CoA from acetyl-CoA
Step 1 of 1: acetyl-CoA carboxytransferase (EC 2.1.3.15). Genes: NBRC111893_1345 (A0A401FLE1), accD (NBRC111893_1346, A0A401FLE6)
  N(6)-carboxybiotinyl-L-lysyl-[protein] + acetyl-CoA = N(6)-biotinyl-L-lysyl-[protein] + malonyl-CoA [RHEA:54728]

Pathway: malonyl-CoA biosynthesis (lipid metabolism) in Lentilactobacillus kosonis.
